UMP biosynthesis via salvage pathway in Leishmania martiniquensis

Class: Pyrimidine metabolism. Proteins placed by automatic annotation (unreviewed entries).

Sub-pathway: UMP from uridine
Step 1 of 1: uridine/cytidine kinase (EC 2.7.1.48). Genes: LSCM1_01560 (A0A836KEY1)
  cytidine + ATP = CMP + ADP + H(+) [RHEA:24674]
  uridine + ATP = UMP + ADP + H(+) [RHEA:16825]
